Redox Metabolism in Phenylobacterium immobile ATCC 35973 strain E
Subsystem of EMBL GEMs Phenylobacterium immobile ATCC 35973 strain E, a genome-scale metabolic model of Phenylobacterium immobile ATCC 35973 strain E. It holds 5 reactions and 2 genes.
The model file names no subsystems; reactions are grouped by the subsystem or pathway that their identifiers have in BiGG, VMH, KEGG or MetaCyc, so a group may be only a fragment of its pathway.

1. Formyl coa hydrolase (FCOAH2), EC 3.1.2.10
   Formyl-CoA + H2O => Coenzyme A + Formate + H+  (cytosol)

2. MYCTR
   Nicotinamide adenine dinucleotide phosphate + 2 Mycothiol (reduced) <=> H+ + Nicotinamide adenine dinucleotide phosphate - reduced + Mycothiol (oxidized - dimer)  (cytosol)

3. MYCTR2
   Oxidized glutathione + 2 Mycothiol (reduced) <=> 2 Reduced glutathione + Mycothiol (oxidized - dimer)  (cytosol)

4. Peroxidase (multiple substrates) (PRDX), EC 1.11.1.7
   Hydrogen peroxide + Methanol => Formaldehyde + 2 H2O  (cytosol)
   Genes: WP_091737642.1

5. Aldehyde dehydrogenase  formaldehyde  NAD (ALDD1), EC 1.2.1.46
   Formaldehyde + H2O + Nicotinamide adenine dinucleotide => Formate + 2 H+ + Nicotinamide adenine dinucleotide - reduced  (cytosol)
   Genes: WP_091735950.1